A KEGG organism pathway
Organism: Orbus sturtevantii (Prokaryotes > Bacteria > other Gammaproteobacteria > Orbus)
Derived from the reference map by orthology, which does not show that the pathway is active here.
Only part of this genome's gene assignments is listed here.

## Reactions
  2-Oxoadipate => Glutaryl-CoA. 2-Oxoadipate + CoA + NAD+ <=> Glutaryl-CoA + CO2 + NADH + H+ (R01933, EC 1.2.1.-). Catalysed by dihydrolipoyl dehydrogenase: lpdA (RHO12_04895).

This pathway is Tryptophan metabolism - Orbus sturtevantii.
KEGG pathway osv00380
Class: Metabolism > Amino acid metabolism
